Organism: Thioclava nitratireducens 25B10 4, genome GCF_001940525.2 (Alphaproteobacteria); 10 of 10 orthologous groups of one pathway present.

- PyrB, Asparta (COG0540; Hte carbamoyltransferase, catalytic subunit): BMG03_RS03970 (WP_075775967.1, 321 aa)
- PyrC, Dihydroorotase (COG0418; EC 3.5.2.3): BMG03_RS12390 (WP_075775078.1, 346 aa)
- AllB, Dihydroorotase (COG0044; EC 3.5.2.3): BMG03_RS03960 (WP_075775966.1, 426 aa), BMG03_RS05005 (WP_075777114.1, 472 aa), BMG03_RS07675 (WP_075774374.1, 483 aa)
- PyrD, Dihydroorotate dehydrogenase (COG0167; EC 1.3.5.2): BMG03_RS07635 (WP_075774367.1, 433 aa), BMG03_RS16545 (WP_075774326.1, 350 aa)
- PyrE, Orotate phosphoribosyltransferase (COG0461; EC 2.4.2.10): BMG03_RS12395 (WP_075775149.1, 225 aa)
- PyrF, Orotidine-5'-phosphate decarboxylase (COG0284; EC 4.1.1.23): BMG03_RS00335 (WP_075775466.1, 233 aa)
- Adk, Adenylate kinase (COG0563; EC 2.7.4.3): BMG03_RS03850 (WP_075775946.1, 216 aa), BMG03_RS08665 (WP_075774552.1, 181 aa), BMG03_RS16585 (WP_075774059.1, 230 aa)
- PyrH, Uridylate kinase (COG0528; EC 2.7.4.22): BMG03_RS11295 (WP_075774894.1, 243 aa)
- Ndk, Nucleoside diphosphate kinase (COG0105; EC 2.7.4.6): BMG03_RS12330 (WP_075775069.1, 140 aa)
- PyrG, CTP synthase (UTP-ammonia lyase) (COG0504; EC 6.3.4.2): BMG03_RS07180 (WP_244271011.1, 567 aa)

Pathway or system: Pyrimidine biosynthesis.
